Hyaluronan biosynthesis in Myotis brandtii

Class: Glycan biosynthesis. Proteins placed by automatic annotation (unreviewed entries).

Member: hyaluronan synthase (EC 2.4.1.212). Genes: D623_10022263 (S7QFH0)
  [hyaluronan](n) + UDP-N-acetyl-alpha-D-glucosamine = N-acetyl-beta-D-glucosaminyl-(1->4)-[hyaluronan](n) + UDP + H(+) [RHEA:20465]
  N-acetyl-beta-D-glucosaminyl-(1->4)-[hyaluronan](n) + UDP-alpha-D-glucuronate = [hyaluronan](n+1) + UDP + H(+) [RHEA:12528]
